Peptidyl-diphthamide biosynthesis in Claviceps purpurea 20.1

Class: Protein modification. Proteins placed by automatic annotation (unreviewed entries).

Member: 2-(3-amino-3-carboxypropyl)histidine synthase (EC 2.5.1.108). Genes: CPUR_03939 (M1W0V1)
  L-histidyl-[translation elongation factor 2] + S-adenosyl-L-methionine = 2-[(3S)-amino-3-carboxypropyl]-L-histidyl-[translation elongation factor 2] + S-methyl-5'-thioadenosine + H(+) [RHEA:36783]
Member: diphthine methyl ester synthase (EC 2.1.1.314). Genes: CPUR_05050 (M1WFT0)
  2-[(3S)-amino-3-carboxypropyl]-L-histidyl-[translation elongation factor 2] + 4 S-adenosyl-L-methionine = diphthine methyl ester-[translation elongation factor 2] + 4 S-adenosyl-L-homocysteine + 3 H(+) [RHEA:42652]
Member. Genes: CPUR_00294 (M1W1I3)
  [3Fe-4S](1+)-[protein] + Fe(2+)-[Dph3] = [3Fe-4S](0)-[protein] + Fe(3+)-[Dph3] [RHEA:71235]
  2 [3Fe-4S](0)-[protein] + 2 Fe(2+)-[Dph3] + NADH = 2 [4Fe-4S](1+)-[protein] + 2 [Dph3] + NAD(+) + H(+) [RHEA:71239]
Other members. Genes: CPUR_03782 (M1W5I9), CPUR_01403 (M1WAX0)
